RNA processing > pre-mRNA splicing > U2-type-intron-specific major spliceosome > U2 small nuclear ribonucleoprotein particle (snRNP) > U2AF pre-RNA splicing auxiliary factor heterodimer > large subunit U2AF2/U2AF65
Brachypodium distachyon, MapMan bin assignment (PLAZA 5.0)

Identifier: 16.2.1.2.11.2
Parent bin: RNA processing > pre-mRNA splicing > U2-type-intron-specific major spliceosome > U2 small nuclear ribonucleoprotein particle (snRNP) > U2AF pre-RNA splicing auxiliary factor heterodimer

Genes assigned to this bin (3):
- LOC100821343 (splicing factor U2af large subunit A)
- LOC100820960 (splicing factor U2af large subunit B)
- LOC100821747 (splicing factor U2af large subunit B)
